Organism: Daucus carota

Inferred computationally, by protein orthology, from the curated rice pathway; names of forms and residue numbers follow that pathway's proteins.

Steps:

1. (-)-(4S)-limonene synthase (plastid)
Reaction: GPP -> (-)-limonene + PPi
Compartment: plastid stroma
Catalysed by: LOC108210140, (4S)-limonene synthase activity (EC 4.2.3.16)
Where:
  GPP = geranyl diphosphate
  (-)-limonene = (4S)-limonene

Genes (1): LOC108210140

These steps make up the pathway: Monoterpene biosynthesis
Plant Reactome R-DCA-1119274; GO: monoterpene biosynthetic process (GO:0043693)

Parent pathway: Secondary metabolism